One subsystem of Gut microbiome atlas model msp_1150, a genome-scale metabolic model of unclassified Ruminococcaceae (metagenomic species pangenome msp_1150): 11 reactions.
The model file names no subsystems; reactions are grouped by the subsystem or pathway that their identifiers have in BiGG, VMH, KEGG or MetaCyc, so a group may be only a fragment of its pathway.

1. 5,10-methylenetetrahydrofolate:NADP+ oxidoreductase, EC 1.5.1.5
   NADP + 5-10-Methylenetetrahydrofolate <-> NADPH + 5-10-Methenyltetrahydrofolate  (cytosol)

2. 5,10-Methenyltetrahydrofolate 5-hydrolase(decyclizing), EC 3.5.4.9, 6.3.4.3
   H2O + 5-10-Methenyltetrahydrofolate <-> H+ + 10-Formyltetrahydrofolate  (cytosol)

3. 10-Formyltetrahydrofolate:L-methionyl-tRNA N-formyltransferase, EC 2.1.2.9
   10-Formyltetrahydrofolate + L-Methionyl-tRNA -> H+ + Tetrahydrofolate + N-Formylmethionyl-tRNA  (cytosol)

4. Formate:tetrahydrofolate ligase (ADP-forming), EC 3.5.4.9, 6.3.4.3
   ATP + Formate + Tetrahydrofolate -> ADP + Phosphate + 10-Formyltetrahydrofolate  (cytosol)

5. 5,6,7,8-Tetrahydrofolate:NAD+ oxidoreductase, EC 1.5.1.3
   2 NAD + Tetrahydrofolate <-> 2 NADH + 2 H+ + Folate  (cytosol)

6. rxn03005, EC 2.1.2.2
   H2O + 5-10-Methenyltetrahydrofolate + GAR -> 2 H+ + Tetrahydrofolate + N-Formyl-GAR  (cytosol)

7. 5-methyltetrahydrofolate:NADP+ oxidoreductase, EC 1.5.1.20, 1.7.99.5
   NADPH + H+ + 5-10-Methylenetetrahydrofolate -> NADP + 5-Methyltetrahydrofolate  (cytosol)

8. 5-Formyltetrahydrofolate cyclo-ligase (ADP-forming), EC 6.3.3.2
   ATP + 5-Formyltetrahydrofolate -> ADP + Phosphate + 5-10-Methenyltetrahydrofolate  (cytosol)

9. 5-Formiminotetrahydrofolate ammonia-lyase (cyclizing), EC 4.3.1.4
   2 H+ + 5-Formiminotetrahydrofolate -> NH3 + 5-10-Methenyltetrahydrofolate  (cytosol)

10. 5-Formyltetrahydrofolate:L-glutamate N-formiminotransferase, EC 2.1.2.5
   L-Glutamate + 5-Formyltetrahydrofolate -> H+ + Tetrahydrofolate + N-Formyl-L-glutamate  (cytosol)

11. 5-methyltetrahydrofolate:NAD+ oxidoreductase, EC 1.5.1.20
   NADH + H+ + 5-10-Methylenetetrahydrofolate -> NAD + 5-Methyltetrahydrofolate  (cytosol)

Subsystem: One carbon pool by folate